Cysteine and methionine metabolism - Phocoena phocoena (harbor porpoise)
KEGG pathway pphc00270
Organism: Phocoena phocoena (harbor porpoise) (Eukaryotes > Animals > Mammals > Artiodactyla)
Projected from a reference pathway through KEGG orthologs, so not all of it need apply to this organism.
Only part of this genome's gene assignments is listed here.
Class: Metabolism > Amino acid metabolism

[Methionine salvage pathway (module M00034, complete in this genome)]
1. L-Methionine => S-Adenosyl-L-methionine. Orthophosphate + Diphosphate + S-Adenosyl-L-methionine <=> ATP + L-Methionine + H2O (R00177, EC 2.5.1.6). Catalysed by S-adenosylmethionine synthetase: MAT2B (136120502), MAT2A (136133491), MAT1A (136136251).
2. S-Adenosyl-L-methionine => S-Adenosylmethioninamine. Reaction R00178.
3. S-Adenosylmethioninamine => 5'-Methylthioadenosine. S-Adenosylmethioninamine + Putrescine <=> 5'-Methylthioadenosine + Spermidine (R01920, EC 2.5.1.16). Catalysed by spermidine synthase: SRM (136133662).
4. 5'-Methylthioadenosine => 5-Methylthio-D-ribose. Reaction R01401.
5. 5-Methylthio-D-ribose => S-Methyl-5-thio-D-ribose 1-phosphate. Reaction R04143.
  Alternative to steps 4-5: 5'-Methylthioadenosine => S-Methyl-5-thio-D-ribose 1-phosphate. 5'-Methylthioadenosine + Orthophosphate <=> Adenine + S-Methyl-5-thio-D-ribose 1-phosphate (R01402, EC 2.4.2.28). Catalysed by 5'-methylthioadenosine phosphorylase: MTAP (136124333).
6. S-Methyl-5-thio-D-ribose 1-phosphate <=> S-Methyl-5-thio-D-ribulose 1-phosphate (R04420, EC 5.3.1.23). Catalysed by methylthioribose-1-phosphate isomerase: MRI1 (136121159).
7. S-Methyl-5-thio-D-ribulose 1-phosphate => 2,3-Diketo-5-methylthiopentyl-1-phosphate. S-Methyl-5-thio-D-ribulose 1-phosphate <=> 2,3-Diketo-5-methylthiopentyl-1-phosphate + H2O (R07392, EC 4.2.1.109). Catalysed by methylthioribulose-1-phosphate dehydratase: APIP (136126663).
8. 2,3-Diketo-5-methylthiopentyl-1-phosphate => 2-Hydroxy-3-keto-5-methylthiopentenyl-1-phosphate. Reaction R07393.
9. 2-Hydroxy-3-keto-5-methylthiopentenyl-1-phosphate => 1,2-Dihydroxy-5-(methylthio)pent-1-en-3-one. Reaction R07394.
  Alternative to steps 8-9: 2,3-Diketo-5-methylthiopentyl-1-phosphate => 1,2-Dihydroxy-5-(methylthio)pent-1-en-3-one. 2,3-Diketo-5-methylthiopentyl-1-phosphate + H2O <=> 1,2-Dihydroxy-5-(methylthio)pent-1-en-3-one + Orthophosphate (R07395, EC 3.1.3.77). Catalysed by enolase-phosphatase E1: ENOPH1 (136123635).
10. 1,2-Dihydroxy-5-(methylthio)pent-1-en-3-one => 4-Methylthio-2-oxobutanoic acid. 1,2-Dihydroxy-5-(methylthio)pent-1-en-3-one + Oxygen <=> 4-Methylthio-2-oxobutanoic acid + Formate (R07364, EC 1.13.11.54). Catalysed by 1,2-dihydroxy-3-keto-5-methylthiopentene dioxygenase: ADI1 (136133803).
11. 4-Methylthio-2-oxobutanoic acid => L-Methionine. 4-Methylthio-2-oxobutanoic acid + L-Glutamate <=> L-Methionine + 2-Oxoglutarate (R07396, EC 2.6.1.5). Catalysed by tyrosine aminotransferase: TAT (136140648).

[Methionine degradation (module M00035, complete in this genome)]
1. L-Methionine => S-Adenosyl-L-methionine. Reaction R00177 (MAT2B, MAT2A, MAT1A), as in step 1 of module M00034.
2. S-Adenosyl-L-methionine => S-Adenosyl-L-homocysteine. S-Adenosyl-L-methionine + DNA cytosine <=> S-Adenosyl-L-homocysteine + 5-Methylcytosine in DNA (R04858, EC 2.1.1.37). Catalysed by DNA (cytosine-5)-methyltransferase 1: DNMT1 (136119932); DNA (cytosine-5)-methyltransferase 3: DNMT3A (136133683).
3. S-Adenosyl-L-homocysteine => L-Homocysteine. S-Adenosyl-L-homocysteine + H2O <=> Adenosine + L-Homocysteine (R00192, EC 3.13.2.1). Catalysed by adenosylhomocysteinase: AHCYL1 (136118782), AHCYL2 (136127803), AHCY (136134394).
4. L-Serine + L-Homocysteine => L-Cystathionine. L-Serine + L-Homocysteine <=> L-Cystathionine + H2O (R01290, EC 4.2.1.22). Catalysed by cystathionine beta-synthase: CBS (136122248).

[Further reactions]
  L-Cystathionine => L-Homocysteine. L-Cystathionine + H2O <=> L-Homocysteine + Ammonia + Pyruvate (R01286, EC 4.4.1.13). Catalysed by kynurenine---oxoglutarate transaminase / cysteine-S-conjugate beta-lyase / glutamine---phenylpyruvate transaminase: KYAT1 (136124932), KYAT3 (136127423).
  L-Homocysteine => L-Methionine. 5-Methyltetrahydrofolate + L-Homocysteine <=> Tetrahydrofolate + L-Methionine (R00946, EC 2.1.1.13). Catalysed by 5-methyltetrahydrofolate--homocysteine methyltransferase: MTR (136136689).
  L-Cystathionine <=> L-Cysteine. L-Cystathionine + H2O <=> L-Cysteine + Ammonia + 2-Oxobutanoate (R01001, EC 4.4.1.1). Catalysed by cystathionine gamma-lyase: CTH (136123655).
  4-Methylthio-2-oxobutanoic acid => L-Methionine. L-Methionine + H2O + Oxygen <=> 4-Methylthio-2-oxobutanoic acid + Ammonia + Hydrogen peroxide (R00648, EC 1.4.3.2). Catalysed by L-amino-acid oxidase: 136125615, IL4I1 (136140186).
  S-Adenosyl-L-methionine => S-Adenosyl-L-homocysteine. S-Adenosyl-L-methionine + Glycine <=> S-Adenosyl-L-homocysteine + Sarcosine (R00367, EC 2.1.1.20). Catalysed by glycine N-methyltransferase: GNMT (136128830).
  S-Adenosylmethioninamine => 5'-Methylthioadenosine. S-Adenosylmethioninamine + Spermidine <=> 5'-Methylthioadenosine + Spermine (R02869, EC 2.5.1.22). Catalysed by spermine synthase: SMS (136142500), 136142949.
  1,2-Dihydroxy-5-(methylthio)pent-1-en-3-one => 3-(Methylthio)propanoate. 1,2-Dihydroxy-5-(methylthio)pent-1-en-3-one + Oxygen <=> 3-(Methylthio)propanoate + Formate + CO (R07363, EC 1.13.11.53). Catalysed by 1,2-dihydroxy-3-keto-5-methylthiopentene dioxygenase: ADI1.
  L-Homocysteine => L-Methionine. Betaine + L-Homocysteine <=> N,N-Dimethylglycine + L-Methionine (R02821, EC 2.1.1.5). Catalysed by betaine-homocysteine S-methyltransferase: BHMT (136120057).
  L-Homocysteine => L-Methionine. S-Methyl-L-methionine + L-Homocysteine <=> 2 L-Methionine (R11063, EC 2.1.1.10). Catalysed by homocysteine S-methyltransferase: BHMT2 (136121538).
  2-Oxobutanoate <=> (S)-2-Aminobutanoate. (S)-2-Aminobutanoate + 2-Oxoglutarate <=> 2-Oxobutanoate + L-Glutamate (R10991, EC 2.6.1.42). Catalysed by branched-chain amino acid aminotransferase: BCAT1 (136131104), BCAT2 (136140645).
  (S)-2-Aminobutanoate => gamma-L-Glutamyl-L-2-aminobutyrate. ATP + L-Glutamate + (S)-2-Aminobutanoate <=> ADP + Orthophosphate + gamma-L-Glutamyl-L-2-aminobutyrate (R10993, EC 6.3.2.2). Catalysed by glutamate---cysteine ligase catalytic subunit: GCLC (136129270); glutamate---cysteine ligase regulatory subunit: GCLM (136132537).
  gamma-L-Glutamyl-L-2-aminobutyrate => Ophthalmate. ATP + gamma-L-Glutamyl-L-2-aminobutyrate + Glycine <=> ADP + Orthophosphate + Ophthalmate (R10994, EC 6.3.2.3). Catalysed by glutathione synthase: GSS (136134452).
  2-Oxobutanoate <=> (S)-2-Aminobutanoate. L-Alanine + 2-Oxobutanoate <=> Pyruvate + (S)-2-Aminobutanoate (R10992, EC 2.6.1.44). Catalysed by alanine-glyoxylate transaminase / (R)-3-amino-2-methylpropionate-pyruvate transaminase: AGXT2 (136120039).
  L-Cysteine <=> Pyruvate. L-Cysteine + H2O <=> Hydrogen sulfide + Pyruvate + Ammonia (R00782, EC 4.4.1.1, 4.4.1.13). Catalysed by kynurenine---oxoglutarate transaminase / cysteine-S-conjugate beta-lyase / glutamine---phenylpyruvate transaminase: KYAT1, KYAT3; cystathionine gamma-lyase: CTH.
  L-Cysteine => 3-Sulfino-L-alanine. L-Cysteine + Oxygen <=> 3-Sulfino-L-alanine (R00893, EC 1.13.11.20). Catalysed by cysteine dioxygenase: CDO1 (136120603).
  3-Sulfino-L-alanine => 3-Sulfinylpyruvate. 3-Sulfino-L-alanine + 2-Oxoglutarate <=> 3-Sulfinylpyruvate + L-Glutamate (R02619, EC 2.6.1.1). Catalysed by aspartate aminotransferase, cytoplasmic: GOT1 (136136083), GOT1L1 (136141853); aspartate aminotransferase, mitochondrial: GOT2 (136140389).
  L-Cysteine <=> Mercaptopyruvate. L-Cysteine + 2-Oxoglutarate <=> Mercaptopyruvate + L-Glutamate (R00895, EC 2.6.1.3). Catalysed by cysteine transaminase: CISD1 (136136487).
  Mercaptopyruvate => Pyruvate. Mercaptopyruvate + Thioredoxin <=> Hydrogen sulfide + Pyruvate + Thioredoxin disulfide (R03105, EC 2.8.1.2). Catalysed by thiosulfate/3-mercaptopyruvate sulfurtransferase: MPST (136131087), TST (136131088).
  L-Cysteine <=> Mercaptopyruvate. L-Cysteine + 2-Oxoglutarate <=> Mercaptopyruvate + Glutamate (R00896, EC 2.6.1.1). Catalysed by aspartate aminotransferase, cytoplasmic: GOT1, GOT1L1; aspartate aminotransferase, mitochondrial: GOT2.
  L-Cysteate <=> 3-Sulfopyruvate. L-Cysteate + 2-Oxoglutarate <=> 3-Sulfopyruvate + L-Glutamate (R02433, EC 2.6.1.1). Catalysed by aspartate aminotransferase, cytoplasmic: GOT1, GOT1L1; aspartate aminotransferase, mitochondrial: GOT2.
  L-Cystine => Thiocysteine. L-Cystine + H2O <=> Pyruvate + Ammonia + Thiocysteine (R02408, EC 4.4.1.1, 4.4.1.13). Catalysed by kynurenine---oxoglutarate transaminase / cysteine-S-conjugate beta-lyase / glutamine---phenylpyruvate transaminase: KYAT1, KYAT3; cystathionine gamma-lyase: CTH.
  L-Serine => Dehydroalanine. L-Serine <=> Dehydroalanine + H2O (R00590, EC 4.3.1.17). Catalysed by L-serine/L-threonine ammonia-lyase: SDSL (136132765), SDS (136132907).
  O-Phospho-L-serine <=> 3-Phosphonooxypyruvate. O-Phospho-L-serine + 2-Oxoglutarate <=> 3-Phosphonooxypyruvate + L-Glutamate (R04173, EC 2.6.1.52). Catalysed by phosphoserine aminotransferase: PSAT1 (136124435).
  3-Phosphonooxypyruvate <=> 3-Phospho-D-glycerate. 3-Phospho-D-glycerate + NAD+ <=> 3-Phosphonooxypyruvate + NADH + H+ (R01513, EC 1.1.1.95). Catalysed by D-3-phosphoglycerate dehydrogenase / 2-oxoglutarate reductase: PHGDH (136120202).
  (2R)-3-Sulfolactate <=> 3-Sulfopyruvate. (2R)-3-Sulfolactate + NAD+ <=> 3-Sulfopyruvate + NADH + H+ (R07136, EC 1.1.1.37). Catalysed by malate dehydrogenase: MDH1 (136133460); malate dehydrogenase: MDH2 (136134417).

[Modules complete in this genome]
  Methionine degradation (M00035)
  Methionine salvage pathway (M00034)
  Cysteine biosynthesis, homocysteine + serine => cysteine (M00338)
